Glycerophospholipid metabolism in Solobacterium moorei F0204

Class: Membrane lipid metabolism. Proteins placed by automatic annotation (unreviewed entries).

Member: glycerol-3-phosphate dehydrogenase [NAD(P)(+)] (EC 1.1.1.94); glycerol-3-phosphate dehydrogenase (NAD(+)) (EC 1.1.1.8). Genes: gpsA (HMPREF9430_00980, E7MN62)
  sn-glycerol 3-phosphate + NAD(+) = dihydroxyacetone phosphate + NADH + H(+) [RHEA:11092]
  sn-glycerol 3-phosphate + NADP(+) = dihydroxyacetone phosphate + NADPH + H(+) [RHEA:11096]
